phosphatidylcholine biosynthesis I

Organism: Zostera marina
Source: ZmarinaCyc enzyme list, placed on PMN pathways by enzyme name (computationally predicted pathway/genome database)

Identifier: PWY3O-450
Synonyms: CDP-choline pathway; Kennedy pathway
Pathway class: Phosphatidylcholine Biosynthesis
Evidence in the reference record: author statement, computational
References: PMID 16807089

Summary (from the reference record of this pathway):
General Background Phosphatidylcholine is one of the major constituents of membrane phospholipids in eukaryotes (see superpathway of phospholipid biosynthesis II (plants)). It is also present in the membranes of some bacteria. The phosphatidylcholine biosynthetic pathways vary among different organisms. At least four alternative routes have been reported in plants (see 1-4 below, [PMID 16666397, 16666464, 11115895, 7998981, 15147879]). Additional routes were reported in animals and yeast (see 1 and 5 below, [PMID 438165, 16246068] and reviewed in [PMID 18204095, 17010666]) and bacteria (see 1, 5 and 6 below, [PMID 10858449, 14756787] and reviewed in [PMID 14663079, 20656373]). 1) The first pathway (depicted here) is a branch of the Kennedy pathway for the de novo biosynthesis of phosphatidylethanolamine (a phosphatidylethanolamine) and phosphatidylcholine (a phosphatidylcholine) in eukaryotes (reviewed in [PMID 20503434]) (see also phosphatidylethanolamine biosynthesis II). 2) The second pathway (phosphatidylcholine biosynthesis II) depends on three consecutive N-methylation steps that are carried out on phospho-bases, phosphoethanolamine, phospho-N-methylethanolamine, and phospho-N-dimethylethanolamine. 3) The third pathway (phosphatidylcholine biosynthesis III) depends on an initial N-methylation with phospho-base phosphoethanolamine, and followed by two downstream N-methylations on phosphatidyl-bases, phosphatidyl-N-methylethanolamine and phosphatidyl-N-dimethylethanolamine. In plants, phosphatidyl-N-methylethanolamine is believed to be derived from CDP-methylethanolamine, whereas in animals, it is a direct methylation product from phosphatidylethanolamine [PMID 438165]. 4) The fourth pathway (phosphatidylcholine biosynthesis IV) depends on two N-methylations with phospho-base phosphoethanolamine and phospho-N-methylethanolamine, followed by a downstream N-methylation on phosphatidyl-base phosphatidyl-N-dimethylethanolamine. 5) The fifth pathway (phosphatidylcholine biosynthesis V) depends on the direct conversion of the phosphatidyl-base phosphatidylethanolamine to phosphatidylcholine by successive methylations. 6) The sixth pathway (phosphatidylcholine biosynthesis VI) involves a one-step direct condensation of choline with CDP-diacylglycerol to form phosphatidylcholine by the bacterial enzyme phosphatidylcholine synthase (EC 2.7.8.24). About This Pathway This pathway depends on choline kinase and on the availability of choline. Animals obtain choline, an essential nutrient, primarily from the diet. They can also produce choline by conversion of phosphatidylethanolamine to phosphatidylcholine (see 5 above) followed by catabolism of phosphatidylcholine to choline (see pathway phospholipases) (reviewed in [PMID 18204095]). The yeast Saccharomyces cerevisiae also utilizes the pathway shown here, although the methylation pathway shown in phosphatidylcholine biosynthesis V is its primary pathway. In the pathway shown here, either exogenous choline is taken up by active transport, or endogenous choline can be obtained from phosphatidylcholine turnover (reviewed in [PMID 17010666, 16246068]). It is generally accepted that plants produce phosphatidylcholine via a mixed CDP-choline and methylation pathway (in [PMID 15147879]) (see pathway superpathway of phosphatidylcholine biosynthesis). Choline kinase activity has been reported from a number of plants such as Arabidopsis [PMID 15147879], soybean [PMID 8934624] and castor bean [PMID 2925673]. In Arabidopsis, this pathway is significant when the plants are under salt stress [PMID 2925673]. In addition, this pathway has been identified in the bacterium Treponema denticola [PMID 14756787].

Reactions in order:
1. choline + ATP => H+ + phosphocholine + ADP (EC 2.7.1.32; CHOLINE-KINASE-RXN)
   enzyme: choline kinase, encoded by Zosma06g08790
2. H+ + phosphocholine + CTP => CDP-choline + diphosphate (EC 2.7.7.15; 2.7.7.15-RXN)
   enzyme: CTP:phosphocholine cytidylyltransferase, encoded by Zosma04g06600
3. a 1,2-diacyl-sn-glycerol + CDP-choline => a phosphatidylcholine + CMP + H+ (EC 2.7.8.2; RXN-5781)
   enzyme: diacylglycerol cholinephosphotransferase, encoded by Zosma06g13080

Genes (3): Zosma06g08790, Zosma04g06600, Zosma06g13080
